L-lysine biosynthesis via DAP pathway in Saccharothrix violaceirubra

Class: Amino-acid biosynthesis. Proteins placed by automatic annotation (unreviewed entries).

Sub-pathway: (S)-tetrahydrodipicolinate from L-aspartate
Step 1 of 4: aspartate kinase (EC 2.7.2.4). Genes: F4559_006355 (A0A7W7T9M5)
  L-aspartate + ATP = 4-phospho-L-aspartate + ADP [RHEA:23776]
Step 2 of 4: aspartate-semialdehyde dehydrogenase (EC 1.2.1.11). Genes: asd (F4559_006354, A0A7W7T9I9)
  L-aspartate 4-semialdehyde + phosphate + NADP(+) = 4-phospho-L-aspartate + NADPH + H(+) [RHEA:24284]
Step 3 of 4: 4-hydroxy-tetrahydrodipicolinate synthase (EC 4.3.3.7). Genes: dapA (F4559_002607, A0A7W7T2C0), dapA (F4559_001424, A0A7W7T2C3)
  L-aspartate 4-semialdehyde + pyruvate = (2S,4S)-4-hydroxy-2,3,4,5-tetrahydrodipicolinate + H2O + H(+) [RHEA:34171]
Step 4 of 4: 4-hydroxy-tetrahydrodipicolinate reductase (EC 1.17.1.8). Genes: dapB (F4559_001411, A0A7W7WUP8)
  (S)-2,3,4,5-tetrahydrodipicolinate + NAD(+) + H2O = (2S,4S)-4-hydroxy-2,3,4,5-tetrahydrodipicolinate + NADH + H(+) [RHEA:35323]
  (S)-2,3,4,5-tetrahydrodipicolinate + NADP(+) + H2O = (2S,4S)-4-hydroxy-2,3,4,5-tetrahydrodipicolinate + NADPH + H(+) [RHEA:35331]

Sub-pathway: LL-2,6-diaminopimelate from (S)-tetrahydrodipicolinate (succinylase route)
Step 1 of 3: 2,3,4,5-tetrahydropyridine-2,6-dicarboxylate N-succinyltransferase (EC 2.3.1.117). Genes: dapD (F4559_005778, A0A7W7WYD3)
  (S)-2,3,4,5-tetrahydrodipicolinate + succinyl-CoA + H2O = (S)-2-succinylamino-6-oxoheptanedioate + CoA [RHEA:17325]

Sub-pathway: DL-2,6-diaminopimelate from LL-2,6-diaminopimelate
Step 1 of 1: diaminopimelate epimerase (EC 5.1.1.7). Genes: dapF (F4559_005019, A0A7W7T6X1)
  (2S,6S)-2,6-diaminopimelate = meso-2,6-diaminopimelate [RHEA:15393]

Sub-pathway: L-lysine from DL-2,6-diaminopimelate
Step 1 of 1: diaminopimelate decarboxylase (EC 4.1.1.20). Genes: lysA (F4559_000923, A0A7W7SZ07)
  meso-2,6-diaminopimelate + H(+) = L-lysine + CO2 [RHEA:15101]
